Hexose metabolism in Pedobacter ginsengisoli

Class: Carbohydrate metabolism. Proteins placed by automatic annotation (unreviewed entries).

Member: aldose 1-epimerase (EC 5.1.3.3). Genes: CPT03_04700 (A0A2D1U2I1), CPT03_07680 (A0A2D1U451)
  alpha-D-glucose = beta-D-glucose [RHEA:10264]
